# Lipopolysaccharide biosynthesis - Pseudomonas putida DOT-T1E
KEGG pathway ppx00540
Organism: Pseudomonas putida DOT-T1E (Prokaryotes > Bacteria > other Gammaproteobacteria > Pseudomonas)
Derived from the reference map by orthology, which does not show that the pathway is active here.
Class: Metabolism > Glycan biosynthesis and metabolism

KDO2-lipid A biosynthesis, Raetz pathway, LpxL-LpxM type (module M00060, partly present):
(1) UDP-N-acetyl-alpha-D-glucosamine => UDP-3-O-(3-hydroxytetradecanoyl)-N-acetylglucosamine. (3R)-3-Hydroxytetradecanoyl-[acyl-carrier protein] + UDP-N-acetyl-alpha-D-glucosamine <=> Acyl-carrier protein + UDP-3-O-(3-hydroxytetradecanoyl)-N-acetylglucosamine (R04567, EC 2.3.1.129). Catalysed by UDP-N-acetylglucosamine acyltransferase: lpxA (T1E_4954).
(2) UDP-3-O-(3-hydroxytetradecanoyl)-N-acetylglucosamine => UDP-3-O-(3-hydroxytetradecanoyl)-D-glucosamine. UDP-3-O-(3-hydroxytetradecanoyl)-N-acetylglucosamine + H2O <=> UDP-3-O-(3-hydroxytetradecanoyl)-D-glucosamine + Acetate (R04587, EC 3.5.1.108). Catalysed by UDP-3-O-[3-hydroxymyristoyl] N-acetylglucosamine deacetylase: lpxC (T1E_4362).
(3) UDP-3-O-(3-hydroxytetradecanoyl)-D-glucosamine => UDP-2,3-bis(3-hydroxytetradecanoyl)glucosamine. UDP-3-O-(3-hydroxytetradecanoyl)-D-glucosamine + (3R)-3-Hydroxytetradecanoyl-[acyl-carrier protein] <=> UDP-2,3-bis(3-hydroxytetradecanoyl)glucosamine + Acyl-carrier protein (R04550, EC 2.3.1.191). Catalysed by UDP-3-O-[3-hydroxymyristoyl] glucosamine N-acyltransferase: lpxD (T1E_4952).
(4) UDP-2,3-bis(3-hydroxytetradecanoyl)glucosamine => Lipid X. UDP-2,3-bis(3-hydroxytetradecanoyl)glucosamine + H2O <=> UMP + Lipid X (R04549, EC 3.6.1.54). Catalysed by UDP-2,3-diacylglucosamine hydrolase: T1E_4316.
(5) UDP-2,3-bis(3-hydroxytetradecanoyl)glucosamine + Lipid X => Lipid A disaccharide. UDP-2,3-bis(3-hydroxytetradecanoyl)glucosamine + Lipid X <=> UDP + Lipid A disaccharide (R04606, EC 2.4.1.182). Catalysed by lipid-A-disaccharide synthase: lpxB (T1E_4955).
(6) Lipid A disaccharide => 2,3,2'3'-Tetrakis(3-hydroxytetradecanoyl)-D-glucosaminyl-1,6-beta-D-glucosamine 1,4'-bisphosphate. ATP + Lipid A disaccharide <=> ADP + 2,3,2'3'-Tetrakis(3-hydroxytetradecanoyl)-D-glucosaminyl-1,6-beta-D-glucosamine 1,4'-bisphosphate (R04657, EC 2.7.1.130). Catalysed by tetraacyldisaccharide 4'-kinase: lpxK (T1E_1207).
(7) 2,3,2'3'-Tetrakis(3-hydroxytetradecanoyl)-D-glucosaminyl-1,6-beta-D-glucosamine 1,4'-bisphosphate => 3-Deoxy-D-manno-octulosonyl-lipid IV(A). 2,3,2'3'-Tetrakis(3-hydroxytetradecanoyl)-D-glucosaminyl-1,6-beta-D-glucosamine 1,4'-bisphosphate + CMP-3-deoxy-D-manno-octulosonate <=> 3-Deoxy-D-manno-octulosonyl-lipid IV(A) + CMP (R04658, EC 2.4.99.12). Catalysed by 3-deoxy-D-manno-octulosonic-acid transferase: waaA (T1E_1183).
(8) 3-Deoxy-D-manno-octulosonyl-lipid IV(A) => KDO2-lipid IVA. 3-Deoxy-D-manno-octulosonyl-lipid IV(A) + CMP-3-deoxy-D-manno-octulosonate <=> KDO2-lipid IVA + CMP (R05074, EC 2.4.99.13). Catalysed by 3-deoxy-D-manno-octulosonic-acid transferase: waaA.
(9) KDO2-lipid IVA => Lauroyl-KDO2-lipid IV(A). Dodecanoyl-[acyl-carrier protein] + KDO2-lipid IVA <=> Lauroyl-KDO2-lipid IV(A) + Acyl-carrier protein (R05146, EC 2.3.1.241). Catalysed by Kdo2-lipid IVA lauroyltransferase/acyltransferase: ddg (T1E_0889), lpxL (T1E_2248).
(10) Lauroyl-KDO2-lipid IV(A) => KDO2-lipid A. Reaction R05075. No gene is listed for this step.

Further reactions:
1-Dephospho-KDO2-lipid A => 1-PEtN-KDO2-lipid A. Phosphatidylethanolamine + 1-Dephospho-KDO2-lipid A <=> Diacylglycerol + 1-PEtN-KDO2-lipid A (R12202, EC 2.7.8.43). Catalysed by lipid A ethanolaminephosphotransferase: T1E_2806, T1E_3136.
Lipid IVB => Deacyl-lipid IVB. Lipid IVB + H2O <=> Deacyl-lipid IVB + (R)-3-Hydroxymyristic acid (R12198, EC 3.1.1.-). Catalysed by lipid A 3-O-deacylase: T1E_0978, T1E_1069.
2,3,2'3'-Tetrakis(3-hydroxytetradecanoyl)-D-glucosaminyl-1,6-beta-D-glucosamine 1,4'-bisphosphate => Deacyl-lipid IVA. 2,3,2'3'-Tetrakis(3-hydroxytetradecanoyl)-D-glucosaminyl-1,6-beta-D-glucosamine 1,4'-bisphosphate + H2O <=> Deacyl-lipid IVA + (R)-3-Hydroxymyristic acid (R12199, EC 3.1.1.-). Catalysed by lipid A 3-O-deacylase: T1E_0978, T1E_1069.
KDO2-lipid A => KDO2-lipid A 1-(2-aminoethyl diphosphate). Phosphatidylethanolamine + KDO2-lipid A <=> Diacylglycerol + KDO2-lipid A 1-(2-aminoethyl diphosphate) (R11555, EC 2.7.8.43). Catalysed by lipid A ethanolaminephosphotransferase: T1E_2806, T1E_3136.
KDO2-lipid A 1-(2-aminoethyl diphosphate) => KDO2-lipid A 1,4'-bis(2-aminoethyl diphosphate). Phosphatidylethanolamine + KDO2-lipid A 1-(2-aminoethyl diphosphate) <=> Diacylglycerol + KDO2-lipid A 1,4'-bis(2-aminoethyl diphosphate) (R11557, EC 2.7.8.43). Catalysed by lipid A ethanolaminephosphotransferase: T1E_2806, T1E_3136.
KDO2-lipid A => (S)-2-Hydroxymyristate-modified lipid A. KDO2-lipid A + 2-Oxoglutarate + Oxygen <=> (S)-2-Hydroxymyristate-modified lipid A + Succinate + CO2 (R12210, EC 1.14.11.-). Catalysed by beta-hydroxylase: T1E_3113, T1E_5256.
D-Arabinose 5-phosphate => 3-Deoxy-D-manno-octulosonate 8-phosphate. 3-Deoxy-D-manno-octulosonate 8-phosphate + Orthophosphate <=> Phosphoenolpyruvate + D-Arabinose 5-phosphate + H2O (R03254, EC 2.5.1.55). Catalysed by 2-dehydro-3-deoxyphosphooctonate aldolase (KDO 8-P synthase): kdsA-2 (T1E_3066), kdsA-1 (T1E_4962).
3-Deoxy-D-manno-octulosonate 8-phosphate => 3-Deoxy-D-manno-octulosonate. 3-Deoxy-D-manno-octulosonate 8-phosphate + H2O <=> 3-Deoxy-D-manno-octulosonate + Orthophosphate (R03350, EC 3.1.3.45). Catalysed by 3-deoxy-D-manno-octulosonate 8-phosphate phosphatase (KDO 8-P phosphatase): kdsC (T1E_5060).
3-Deoxy-D-manno-octulosonate => CMP-3-deoxy-D-manno-octulosonate. CTP + 3-Deoxy-D-manno-octulosonate <=> Diphosphate + CMP-3-deoxy-D-manno-octulosonate (R03351, EC 2.7.7.38). Catalysed by 3-deoxy-manno-octulosonate cytidylyltransferase (CMP-KDO synthetase): kdsB (T1E_1205).
Sedoheptulose 7-phosphate <=> D-glycero-beta-D-manno-Heptose 7-phosphate (R05645, EC 5.3.1.28). Catalysed by D-sedoheptulose 7-phosphate isomerase: gmhA (T1E_4343).
D-glycero-beta-D-manno-Heptose 7-phosphate => D-glycero-beta-D-manno-Heptose 1,7-bisphosphate. ATP + D-glycero-beta-D-manno-Heptose 7-phosphate <=> ADP + D-glycero-beta-D-manno-Heptose 1,7-bisphosphate (R05646, EC 2.7.1.167). Catalysed by D-beta-D-heptose 7-phosphate kinase / D-beta-D-heptose 1-phosphate adenosyltransferase: T1E_1177.
D-glycero-beta-D-manno-Heptose 1,7-bisphosphate => D-glycero-beta-D-manno-Heptose 1-phosphate. D-glycero-beta-D-manno-Heptose 1,7-bisphosphate + H2O <=> D-glycero-beta-D-manno-Heptose 1-phosphate + Orthophosphate (R05647, EC 3.1.3.82). Catalysed by D-glycero-D-manno-heptose 1,7-bisphosphate phosphatase: T1E_0885.
D-glycero-beta-D-manno-Heptose 1-phosphate => ADP-D-glycero-beta-D-manno-heptose. ATP + D-glycero-beta-D-manno-Heptose 1-phosphate <=> Diphosphate + ADP-D-glycero-beta-D-manno-heptose (R05644, EC 2.7.7.70). Catalysed by D-beta-D-heptose 7-phosphate kinase / D-beta-D-heptose 1-phosphate adenosyltransferase: T1E_1177.
Sedoheptulose 7-phosphate <=> D-glycero-alpha-D-manno-Heptose 7-phosphate (R09769, EC 5.3.1.28). Catalysed by D-sedoheptulose 7-phosphate isomerase: gmhA.
D-glycero-alpha-D-manno-Heptose 1,7-bisphosphate => D-glycero-alpha-D-manno-Heptose 1-phosphate. D-glycero-alpha-D-manno-Heptose 1,7-bisphosphate + H2O <=> D-glycero-alpha-D-manno-Heptose 1-phosphate + Orthophosphate (R09771, EC 3.1.3.83). Catalysed by D-glycero-D-manno-heptose 1,7-bisphosphate phosphatase: T1E_0885.
Octadecanoyl-[acyl-carrier protein] + H. pylori KDO2-lipid IVA <=> Stearoyl-KDO2-lipid IVA + Acyl-carrier protein (R12193, EC 2.3.1.-). Catalysed by Kdo2-lipid IVA lauroyltransferase/acyltransferase: ddg, lpxL.
D-Arabinose 5-phosphate <=> D-Ribulose 5-phosphate (R01530, EC 5.3.1.13). Catalysed by arabinose-5-phosphate isomerase: kpsF (T1E_3065), yrbH (T1E_5059).
3-Deoxy-D-manno-octulosonyl-lipid IV(A) + CMP-3-deoxy-D-manno-octulosonate <=> Di[3-deoxy-D-manno-octulosonyl]-lipid IV(A) + CMP (R06285, EC 2.4.99.13). Catalysed by 3-deoxy-D-manno-octulosonic-acid transferase: waaA.

Other genes on the map:
rfaC (T1E_2644): lipopolysaccharide heptosyltransferase I [K02841; EC 2.4.99.23]
rfaF (T1E_2645): lipopolysaccharide heptosyltransferase II [K02843; EC 2.4.99.24]
rfaP (T1E_2642): lipopolysaccharide kinase [K02848; EC 2.7.1.235]
T1E_3332: hypothetical protein [K19353; EC 2.7.8.-]
rfaG (T1E_2643): lipopolysaccharide core biosynthesis protein Waa [K02844; EC 2.4.1.-]
